Pathway: Riboflavin metabolism - Polaribacter batillariae
KEGG pathway pbat00740
Organism: Polaribacter batillariae (Prokaryotes > Bacteria > Bacteroidota > Polaribacter)
Derived from the reference map by orthology, which does not show that the pathway is active here.
Class: Metabolism > Metabolism of cofactors and vitamins

[Riboflavin biosynthesis, plants and bacteria, GTP => riboflavin/FMN/FAD (module M00125, partly present)]
(1) GTP => 2,5-Diamino-6-(5-phospho-D-ribosylamino)pyrimidin-4(3H)-one. GTP + 4 H2O <=> Formate + 2,5-Diamino-6-(5-phospho-D-ribosylamino)pyrimidin-4(3H)-one + 2 Orthophosphate (R00425, EC 3.5.4.25). Catalysed by 3,4-dihydroxy 2-butanone 4-phosphate synthase / GTP cyclohydrolase II: ribB (JL193_03255).
(2) 2,5-Diamino-6-(5-phospho-D-ribosylamino)pyrimidin-4(3H)-one => 5-Amino-6-(5'-phosphoribosylamino)uracil. 2,5-Diamino-6-(5-phospho-D-ribosylamino)pyrimidin-4(3H)-one + H2O <=> 5-Amino-6-(5'-phosphoribosylamino)uracil + Ammonia (R03459, EC 3.5.4.26). Catalysed by diaminohydroxyphosphoribosylaminopyrimidine deaminase / 5-amino-6-(5-phosphoribosylamino)uracil reductase: ribD (JL193_16995).
(3) 5-Amino-6-(5'-phosphoribosylamino)uracil => 5-Amino-6-(5'-phospho-D-ribitylamino)uracil. 5-Amino-6-(5'-phospho-D-ribitylamino)uracil + NADP+ <=> 5-Amino-6-(5'-phosphoribosylamino)uracil + NADPH + H+ (R03458, EC 1.1.1.193). Catalysed by diaminohydroxyphosphoribosylaminopyrimidine deaminase / 5-amino-6-(5-phosphoribosylamino)uracil reductase: ribD.
(4) 5-Amino-6-(5'-phospho-D-ribitylamino)uracil => 5-Amino-6-(1-D-ribitylamino)uracil. Reaction R07280. No gene is listed for this step.
(5) New starting compound: D-Ribulose 5-phosphate => L-3,4-Dihydroxybutan-2-one 4-phosphate. D-Ribulose 5-phosphate <=> L-3,4-Dihydroxybutan-2-one 4-phosphate + Formate (R07281, EC 4.1.99.12). Catalysed by 3,4-dihydroxy 2-butanone 4-phosphate synthase / GTP cyclohydrolase II: ribB.
(6) 5-Amino-6-(1-D-ribitylamino)uracil + L-3,4-Dihydroxybutan-2-one 4-phosphate => 6,7-Dimethyl-8-(D-ribityl)lumazine. 5-Amino-6-(1-D-ribitylamino)uracil + L-3,4-Dihydroxybutan-2-one 4-phosphate <=> 6,7-Dimethyl-8-(D-ribityl)lumazine + 2 H2O + Orthophosphate (R04457, EC 2.5.1.78). Catalysed by 6,7-dimethyl-8-ribityllumazine synthase: JL193_02110.
(7) 6,7-Dimethyl-8-(D-ribityl)lumazine => Riboflavin. 2 6,7-Dimethyl-8-(D-ribityl)lumazine <=> Riboflavin + 5-Amino-6-(1-D-ribitylamino)uracil (R00066, EC 2.5.1.9). Catalysed by riboflavin synthase: JL193_05660.
(8) Riboflavin => FMN. ATP + Riboflavin <=> ADP + FMN (R00549, EC 2.7.1.26). Catalysed by riboflavin kinase / FMN adenylyltransferase: JL193_08940.
(9) FMN => FAD. ATP + FMN <=> Diphosphate + FAD (R00161, EC 2.7.7.2). Catalysed by riboflavin kinase / FMN adenylyltransferase: JL193_08940.
